Peptidoglycan biosynthesis - Methylobacterium fujisawaense
KEGG pathway mfuj00550
Organism: Methylobacterium fujisawaense (Prokaryotes > Bacteria > Alphaproteobacteria > Methylobacterium)
The steps and any description are KEGG's general ones. This genome's genes are matched to them by orthology.
Only part of this genome's gene assignments is listed here.
Class: Metabolism > Glycan biosynthesis and metabolism

Peptidoglycan is a macromolecule made of long aminosugar strands cross-linked by short peptides. It forms the cell wall in bacteria surrounding the cytoplasmic membrane. The glycan strands are typically comprised of repeating N-acetylglucosamine (GlcNAc) and N-acetylmuramic acid (MurNAc) disaccharides. Each MurNAc is linked to a peptide of three to five amino acid residues. Disaccharide subunits are first assembled on the cytoplasmic side of the bacterial membrane on a polyisoprenoid anchor (lipid I and II). Polymerization of disaccharide subunits by transglycosylases and cross-linking of glycan strands by transpeptidases occur on the other side of the membrane. Bacterial cell wall biosynthesis inhibitors form a major class of antibiotics.

## Reactions
  UDP-N-acetyl-alpha-D-glucosamine => UDP-N-acetyl-3-(1-carboxyvinyl)-D-glucosamine. Phosphoenolpyruvate + UDP-N-acetyl-alpha-D-glucosamine <=> UDP-N-acetyl-3-(1-carboxyvinyl)-D-glucosamine + Orthophosphate (R00660, EC 2.5.1.7). Catalysed by UDP-N-acetylglucosamine 1-carboxyvinyltransferase: murA (ABC766_21795).
  UDP-N-acetyl-3-(1-carboxyvinyl)-D-glucosamine => UDP-N-acetylmuramate. UDP-N-acetylmuramate + NAD+ <=> UDP-N-acetyl-3-(1-carboxyvinyl)-D-glucosamine + NADH + H+ (R03191, EC 1.3.1.98). Catalysed by UDP-N-acetylmuramate dehydrogenase: murB (ABC766_28045).
  UDP-N-acetylmuramate => UDP-N-acetylmuramoyl-L-alanine. ATP + UDP-N-acetylmuramate + L-Alanine <=> ADP + Orthophosphate + UDP-N-acetylmuramoyl-L-alanine (R03193, EC 6.3.2.8). Catalysed by UDP-N-acetylmuramate--alanine ligase: murC (ABC766_28035).
  UDP-N-acetylmuramoyl-L-alanine => UDP-N-acetylmuramoyl-L-alanyl-D-glutamate. ATP + UDP-N-acetylmuramoyl-L-alanine + D-Glutamate <=> ADP + Orthophosphate + UDP-N-acetylmuramoyl-L-alanyl-D-glutamate (R02783, EC 6.3.2.9). Catalysed by UDP-N-acetylmuramoylalanine--D-glutamate ligase: murD (ABC766_28015).
  UDPMurNAc(oyl-L-Ala-D-gamma-Glu-L-Lys-D-Ala-D-Ala) + di-trans,poly-cis-Undecaprenyl phosphate => MurAc(oyl-L-Ala-D-gamma-Glu-L-Lys-D-Ala-D-Ala)-diphospho-undecaprenol. UDPMurNAc(oyl-L-Ala-D-gamma-Glu-L-Lys-D-Ala-D-Ala) + di-trans,poly-cis-Undecaprenyl phosphate <=> UMP + MurAc(oyl-L-Ala-D-gamma-Glu-L-Lys-D-Ala-D-Ala)-diphospho-undecaprenol (R05629, EC 2.7.8.13). Catalysed by phospho-N-acetylmuramoyl-pentapeptide-transferase: mraY (ABC766_28010).
  MurAc(oyl-L-Ala-D-gamma-Glu-L-Lys-D-Ala-D-Ala)-diphospho-undecaprenol => Undecaprenyl-diphospho-N-acetylmuramoyl-(N-acetylglucosamine)-L-alanyl-gamma-D-glutamyl-L-lysyl-D-alanyl-D-alanine. MurAc(oyl-L-Ala-D-gamma-Glu-L-Lys-D-Ala-D-Ala)-diphospho-undecaprenol + UDP-N-acetyl-alpha-D-glucosamine <=> Undecaprenyl-diphospho-N-acetylmuramoyl-(N-acetylglucosamine)-L-alanyl-gamma-D-glutamyl-L-lysyl-D-alanyl-D-alanine + UDP (R05662, EC 2.4.1.227). Catalysed by UDP-N-acetylglucosamine--N-acetylmuramyl-(pentapeptide) pyrophosphoryl-undecaprenol N-acetylglucosamine transferase: murG (ABC766_28030).
  UDP-N-acetylmuramoyl-L-alanyl-D-glutamyl-6-carboxy-L-lysyl-D-alanyl-D-alanine + di-trans,poly-cis-Undecaprenyl phosphate => Undecaprenyl-diphospho-N-acetylmuramoyl-L-alanyl-D-glutamyl-meso-2,6-diaminopimeloyl-D-alanyl-D-alanine. UDP-N-acetylmuramoyl-L-alanyl-D-glutamyl-6-carboxy-L-lysyl-D-alanyl-D-alanine + di-trans,poly-cis-Undecaprenyl phosphate <=> UMP + Undecaprenyl-diphospho-N-acetylmuramoyl-L-alanyl-D-glutamyl-meso-2,6-diaminopimeloyl-D-alanyl-D-alanine (R05630, EC 2.7.8.13). Catalysed by phospho-N-acetylmuramoyl-pentapeptide-transferase: mraY.
  Undecaprenyl-diphospho-N-acetylmuramoyl-L-alanyl-D-glutamyl-meso-2,6-diaminopimeloyl-D-alanyl-D-alanine => Undecaprenyl-diphospho-N-acetylmuramoyl-(N-acetylglucosamine)-L-alanyl-D-glutamyl-meso-2,6-diaminopimeloyl-D-alanyl-D-alanine. Undecaprenyl-diphospho-N-acetylmuramoyl-L-alanyl-D-glutamyl-meso-2,6-diaminopimeloyl-D-alanyl-D-alanine + UDP-N-acetyl-alpha-D-glucosamine <=> Undecaprenyl-diphospho-N-acetylmuramoyl-(N-acetylglucosamine)-L-alanyl-D-glutamyl-meso-2,6-diaminopimeloyl-D-alanyl-D-alanine + UDP (R05032, EC 2.4.1.227). Catalysed by UDP-N-acetylglucosamine--N-acetylmuramyl-(pentapeptide) pyrophosphoryl-undecaprenol N-acetylglucosamine transferase: murG.
  UDP-N-acetyl-3-(1-carboxyvinyl)-D-glucosamine => UDP-N-acetylmuramate. UDP-N-acetylmuramate + NADP+ <=> UDP-N-acetyl-3-(1-carboxyvinyl)-D-glucosamine + NADPH + H+ (R03192, EC 1.3.1.98). Catalysed by UDP-N-acetylmuramate dehydrogenase: murB.

## Other genes on the map
  mtgA (ABC766_06195): peptidoglycan glycosyltransferase [K03814; EC 2.4.99.28]
  pbpC (ABC766_04530): penicillin-binding protein 1C [K05367; EC 2.4.99.28]
